# Cytoskeleton organisation > plastid movement

Organism: Eucalyptus grandis
Source: MapMan bin assignment (PLAZA 5.0)

Cytoskeleton organisation > plastid movement > motility factor (CHUP) (1):
- LOC104433309 (protein CHUP1, chloroplastic)

Cytoskeleton organisation > plastid movement > accessory motility factor (KAC) (2):
Eucgr.I00476, LOC104418324

Cytoskeleton organisation > plastid movement > actin stability factor (PMI1) (1):
LOC104450335

Cytoskeleton organisation > plastid movement > actin stability co-factor (PMIR) (2):
- LOC104436326 (protein PLASTID MOVEMENT IMPAIRED 1-RELATED 2)
- LOC104438062 (protein PLASTID MOVEMENT IMPAIRED 1-RELATED 1)

Cytoskeleton organisation > plastid movement > actin filament reorganisation factor (JAC1) (1):
- LOC104448736 (J domain-containing protein required for chloroplast accumulation response 1)

Cytoskeleton organisation > plastid movement > WEB1-PMI2 actin filament reorganisation complex (3):
LOC104447897, LOC104449333, LOC104449673

Identifier: 20.5
Parent bin: Cytoskeleton organisation
Child terms with annotated genes: Cytoskeleton organisation > plastid movement > motility factor (CHUP) (1); Cytoskeleton organisation > plastid movement > accessory motility factor (KAC) (2); Cytoskeleton organisation > plastid movement > actin stability factor (PMI1) (1); Cytoskeleton organisation > plastid movement > actin stability co-factor (PMIR) (2); Cytoskeleton organisation > plastid movement > actin filament reorganisation factor (JAC1) (1); Cytoskeleton organisation > plastid movement > WEB1-PMI2 actin filament reorganisation complex (3)
